One subsystem of KBase model GCF_000015305.1, a genome-scale metabolic model of Mycolicibacterium vanbaalenii PYR-1: 15 reactions and 11 genes.
The model file names no subsystems; reactions are grouped by the subsystem or pathway that their identifiers have in BiGG, VMH, KEGG or MetaCyc, so a group may be only a fragment of its pathway.

- 2-Oxoglutarate + L-Tyrosine ⇌ L-Glutamate + p-hydroxyphenylpyruvate in the cytosol. L-Tyrosine:2-oxoglutarate aminotransferase (EC 2.6.1.1, 2.6.1.5, 2.6.1.57), encoded by (MVAN_RS03135 and MVAN_RS28300) or (MVAN_RS28225 and MVAN_RS14090).
- Chorismate ⇌ Isochorismate in the cytosol. Chorismate hydroxymutase (EC 5.4.4.2, 5.4.99.6), encoded by MVAN_RS08995.
- 2-Oxoglutarate + H+ + Isochorismate → CO2 + 2-Succinyl-5-enolpyruvyl-6-hydroxy-3-cyclohexene-1-carboxylate in the cytosol. 2-succinyl-5-enolpyruvyl-6-hydroxy-3-cyclohexene-1-carboxylate synthase (EC 2.2.1.9), encoded by MVAN_RS04920.
- 2-Succinyl-5-enolpyruvyl-6-hydroxy-3-cyclohexene-1-carboxylate → Pyruvate + SHCHC in the cytosol. 2-succinyl-6-hydroxy-2,4-cyclohexadiene-1-carboxylate synthase (EC 4.2.99.20), encoded by MVAN_RS04915.
- SHCHC → H2O + Succinylbenzoate in the cytosol. (1R,6R)-6-hydroxy-2-succinylcyclohexa-2,4-diene-1-carboxylate hydrolyase (2-succinylbenzoate-forming) (EC 4.2.1.113), encoded by MVAN_RS04900 and MVAN_RS14960.
- ATP + CoA + Succinylbenzoate → PPi + AMP + H+ + Succinylbenzoyl-CoA in the cytosol. O-Succinylbenzoate:CoA ligase (AMP-forming) (EC 6.2.1.26), encoded by MVAN_RS04730.
- Succinylbenzoyl-CoA → CoA + 1-4-Dihydroxy-2-naphthoate in the cytosol. O-Succinylbenzoyl-CoA 1,4-dihydroxy-2-naphthoate-lyase (EC 4.1.3.36), encoded by MVAN_RS04780.
- H+ + Succinylbenzoyl-CoA → H2O + 1,4-Dihydroxy-2-naphthoyl-CoA in the cytosol. 4-(2-carboxyphenyl)-4-oxobutanoyl-CoA dehydratase (cyclizing) (EC 4.1.3.36), encoded by MVAN_RS04780.
- Chorismate → Pyruvate + 4-Hydroxybenzoate in the cytosol. chorismate pyruvate-lyase (4-hydroxybenzoate-forming) (EC 4.1.3.40), no gene assigned.
- 4-Hydroxybenzoate + Farnesylfarnesylgeraniol → PPi + H+ + 3-Octaprenyl-4-hydroxybenzoate in the cytosol. all-trans-octaprenyl-diphosphate:4-hydroxybenzoate 3-octaprenyltransferase (EC 2.5.1.-, 2.5.1.39), no gene assigned.
- H+ + 3-Octaprenyl-4-hydroxybenzoate → CO2 + 2-Octaprenylphenol in the cytosol. 3-octaprenyl-4-hydroxybenzoate carboxy-lyase (EC 4.1.1.-), no gene assigned.
- S-Adenosyl-L-methionine + 2-Octaprenyl-6-methoxy-1,4-benzoquinone → S-Adenosyl-homocysteine + H+ + 2-Octaprenyl-3-methyl-6-methoxy-1,4-benzoquinone in the cytosol. rxn03397_c0 (EC 2.1.1.201), no gene assigned.
- NADPH + O2 + H+ + 2-Octaprenyl-3-methyl-6-methoxy-1,4-benzoquinone → H2O + NADP + 2-Octaprenyl-3-methyl-5-hydroxy-6-methoxy-1,4-benzoquinone in the cytosol. 2-Octaprenyl-3-methyl-6-methoxy-1,4-benzoquinone ,NADPH2:oxygen oxidoreductase (EC 1.14.13.-), no gene assigned.
- S-Adenosyl-L-methionine + 2-Octaprenyl-3-methyl-5-hydroxy-6-methoxy-1,4-benzoquinone → S-Adenosyl-homocysteine + H+ + Ubiquinone-8 in the cytosol. 3-demethylubiquinone-9 3-o-methyltransferase (EC 2.1.1.64), no gene assigned.
- S-Adenosyl-L-methionine + 2-Octaprenyl-6-hydroxyphenol → S-Adenosyl-homocysteine + H+ + 2-Octaprenyl-6-methoxyphenol in the cytosol. S-adenosyl-L-methionine:3-(all-trans-octaprenyl)benzene-1,2-diol 2-O-methyltransferase (EC 2.1.1.222), no gene assigned.

Subsystem: Ubiquinone and other terpenoid-quinone biosynthesis